2-deoxy-D-ribose 1-phosphate degradation in Oribacterium asaccharolyticum ACB7

Class: Carbohydrate degradation. Proteins placed by automatic annotation (unreviewed entries).

Sub-pathway: D-glyceraldehyde 3-phosphate and acetaldehyde from 2-deoxy-alpha-D-ribose 1-phosphate
Step 2 of 2: deoxyribose-phosphate aldolase (EC 4.1.2.4). Genes: deoC (HMPREF9624_00683, G9WUU9), deoC (HMPREF9624_01355, G9WWY1)
  2-deoxy-D-ribose 5-phosphate = D-glyceraldehyde 3-phosphate + acetaldehyde [RHEA:12821]
